# Carotenoid biosynthesis - Aromatoleum petrolei
KEGG pathway apet00906
Organism: Aromatoleum petrolei (Prokaryotes > Bacteria > Betaproteobacteria > Aromatoleum)
Derived from the reference map by orthology, which does not show that the pathway is active here.
Class: Metabolism > Metabolism of terpenoids and polyketides

[Reactions]
Geranylgeranyl diphosphate => Prephytoene diphosphate. 2 Geranylgeranyl diphosphate <=> Diphosphate + Prephytoene diphosphate (R02065, EC 2.5.1.32). Catalysed by 15-cis-phytoene synthase: hpnD (ToN1_08510).
Prephytoene diphosphate => 15-cis-Phytoene. Prephytoene diphosphate <=> Diphosphate + 15-cis-Phytoene (R04218, EC 2.5.1.32). Catalysed by 15-cis-phytoene synthase: hpnD.
Prephytoene diphosphate => 15-cis-Phytoene. Prephytoene diphosphate <=> all-trans-Phytoene + Diphosphate (R07270, EC 2.5.1.32). Catalysed by 15-cis-phytoene synthase: hpnD.
